One subsystem of EMBL GEMs Rubidibacter lacunae KORDI 51 2, a genome-scale metabolic model of Rubidibacter lacunae KORDI 51 2: 27 reactions and 11 genes.
The model file names no subsystems; reactions are grouped by the subsystem or pathway that their identifiers have in BiGG, VMH, KEGG or MetaCyc, so a group may be only a fragment of its pathway.

- Acetaldehyde [extracellular space] <-> Acetaldehyde [cytosol]. Acetaldehyde reversible transport, spontaneous (no gene).
- Acetate [extracellular space] + H+ [extracellular space] <-> Acetate [cytosol] + H+ [cytosol]. Acetate reversible transport via proton symport, no gene assigned.
- L-Alanine [extracellular space] + H+ [extracellular space] <-> L-Alanine [cytosol] + H+ [cytosol]. L alanine reversible transport via proton symport, encoded by WP_022606996.1.
- L-Alanine [extracellular space] + Sodium [extracellular space] -> L-Alanine [cytosol] + Sodium [cytosol]. Alanine-Sodium symporter, encoded by WP_022606996.1.
- L-Arginine [extracellular space] + H+ [extracellular space] -> L-Arginine [cytosol] + H+ [cytosol]. L arganine reversible transport via proton symport, no gene assigned.
- Benzoate [extracellular space] <-> Benzoate [cytosol]. Benzoate transport (diffusion), spontaneous (no gene).
- 1,5-Diaminopentane [cytosol] + H+ [extracellular space] + L-Lysine [extracellular space] -> H+ [cytosol] + L-Lysine [cytosol] + 1,5-Diaminopentane [extracellular space]. Lysine/Cadaverine antiporter, no gene assigned.
- CO2 [extracellular space] <-> CO2 [cytosol]. CO2 transporter via diffusion, spontaneous (no gene).
- ATP [cytosol] + H2O [cytosol] + Meso-2,6-Diaminoheptanedioate [extracellular space] -> Meso-2,6-Diaminoheptanedioate [cytosol] + ADP [cytosol] + H+ [cytosol] + Phosphate [cytosol]. M-diaminopimelic acid ABC transport, no gene assigned.
- H+ [extracellular space] + D-Lactate [extracellular space] <-> H+ [cytosol] + D-Lactate [cytosol]. D lactate transport via proton symport, encoded by WP_022603991.1.
- Ethanolamine [extracellular space] <-> Ethanolamine [cytosol]. Ethanolamine transport via diffusion  extracellular, no gene assigned.
- Ethanol [extracellular space] <-> Ethanol [cytosol]. Ethanol reversible transport, no gene assigned.
- Glycine [extracellular space] + H+ [extracellular space] <-> Glycine [cytosol] + H+ [cytosol]. Glycine reversible transport via proton symport, encoded by WP_022606996.1.
- Guanine [extracellular space] + H+ [extracellular space] -> Guanine [cytosol] + H+ [cytosol]. Guanine reversible transport via proton symport, encoded by WP_022606633.1.
- H2O [extracellular space] <-> H2O [cytosol]. H2O transport via diffusion, spontaneous (no gene).
- Hydrogen sulfide [extracellular space] <-> Hydrogen sulfide [cytosol]. H2St, spontaneous (no gene).
- H+ [extracellular space] + Hypoxanthine [extracellular space] -> H+ [cytosol] + Hypoxanthine [cytosol]. Hypoxanthine reversible transport via proton symport, encoded by WP_022606633.1.
- H+ [extracellular space] + Potassium [extracellular space] -> H+ [cytosol] + Potassium [cytosol]. Potassium reversible transport  via proton symport, encoded by WP_022608574.1.
- Sodium [cytosol] + H+ [extracellular space] -> H+ [cytosol] + Sodium [extracellular space]. Sodium proton antiporter  HNA is 11, encoded by WP_022604294.1 or WP_022606884.1.
- Ammonium [extracellular space] <-> Ammonium [cytosol]. Ammonia reversible transport, spontaneous (no gene).
- Nitric oxide [extracellular space] <-> Nitric oxide [cytosol]. NO transport (diffusion), no gene assigned.
- O2 [extracellular space] <-> O2 [cytosol]. O2 transport  diffusion, spontaneous (no gene).
- H+ [extracellular space] + L-Proline [extracellular space] <-> H+ [cytosol] + L-Proline [cytosol]. L proline reversible transport via proton symport, encoded by WP_022607139.1 or WP_022608285.1.
- Pyridoxine [extracellular space] <-> Pyridoxine [cytosol]. Pyridoxine transport via diffusion, no gene assigned.
- 2 Sodium [extracellular space] + Sulfate [extracellular space] -> 2 Sodium [cytosol] + Sulfate [cytosol]. SO4t4 2, encoded by WP_022608930.1.
- Spermidine [cytosol] + H+ [extracellular space] -> H+ [cytosol] + Spermidine [extracellular space]. Spermidine transport out via proton antiport, encoded by WP_022606122.1.
- Uracil [extracellular space] <-> Uracil [cytosol]. Uracil transport via facilated diffusion, encoded by WP_040655863.1.

Subsystem: Transport, extracellular